Glycerophospholipid metabolism in Gottschalkia purinilytica

Class: Membrane lipid metabolism. Proteins placed by automatic annotation (unreviewed entries).

Member: glycerol-3-phosphate dehydrogenase [NAD(P)(+)] (EC 1.1.1.94); glycerol-3-phosphate dehydrogenase (NAD(+)) (EC 1.1.1.8). Genes: gpsA (CLPU_5c00230, A0A0L0WB49)
  sn-glycerol 3-phosphate + NAD(+) = dihydroxyacetone phosphate + NADH + H(+) [RHEA:11092]
  sn-glycerol 3-phosphate + NADP(+) = dihydroxyacetone phosphate + NADPH + H(+) [RHEA:11096]
